Protein homeostasis > proteolysis > serine-type peptidase activities > chloroplast Clp-type protease complex > chaperone component ClpC
Chenopodium quinoa, MapMan bin assignment (MapMan store resource 546)

Identifier: 19.4.2.9.4
Parent bin: Protein homeostasis > proteolysis > serine-type peptidase activities > chloroplast Clp-type protease complex

Genes assigned to this bin (5):
aur62009519-ra, aur62009520-ra, aur62011204-ra, aur62013283-ra, aur62034768-ra
